Pathway: Carbon fixation in photosynthetic organisms - Taylorella equigenitalis 14/56
KEGG pathway teg00710
Organism: Taylorella equigenitalis 14/56 (Prokaryotes > Bacteria > Betaproteobacteria > Taylorella)
Projected from a reference pathway through KEGG orthologs, so not all of it need apply to this organism.
Class: Metabolism > Energy metabolism

## Reductive pentose phosphate cycle (Calvin cycle) (module M00165, partly present)
1) CO2 + D-Ribulose 1,5-bisphosphate => 3-Phospho-D-glycerate. Reaction R00024. No gene is listed for this step.
2) 3-Phospho-D-glycerate => 3-Phospho-D-glyceroyl phosphate. ATP + 3-Phospho-D-glycerate <=> ADP + 3-Phospho-D-glyceroyl phosphate (R01512, EC 2.7.2.3). Catalysed by phosphoglycerate kinase: pgk (KUK_0332).
3) 3-Phospho-D-glyceroyl phosphate => D-Glyceraldehyde 3-phosphate. D-Glyceraldehyde 3-phosphate + Orthophosphate + NAD+ <=> 3-Phospho-D-glyceroyl phosphate + NADH + H+ (R01061, EC 1.2.1.12). Catalysed by glyceraldehyde 3-phosphate dehydrogenase (phosphorylating): gap (KUK_0331).
4) D-Glyceraldehyde 3-phosphate <=> Glycerone phosphate (R01015, EC 5.3.1.1). Catalysed by triosephosphate isomerase (TIM): tpi (KUK_0116).
5) D-Glyceraldehyde 3-phosphate + Glycerone phosphate => D-Fructose 1,6-bisphosphate. D-Fructose 1,6-bisphosphate <=> Glycerone phosphate + D-Glyceraldehyde 3-phosphate (R01068, EC 4.1.2.13). Catalysed by fructose-bisphosphate aldolase, class II: fba (KUK_0334).
6) D-Fructose 1,6-bisphosphate => D-Fructose 6-phosphate. D-Fructose 1,6-bisphosphate + H2O <=> D-Fructose 6-phosphate + Orthophosphate (R00762, EC 3.1.3.11). Catalysed by fructose-1,6-bisphosphatase I: fbp (KUK_0018).
7) D-Fructose 6-phosphate + D-Glyceraldehyde 3-phosphate <=> D-Erythrose 4-phosphate + D-Xylulose 5-phosphate (R01067, EC 2.2.1.1). Catalysed by transketolase: tktA (KUK_0330).
8) D-Erythrose 4-phosphate + Glycerone phosphate => Sedoheptulose 1,7-bisphosphate. Sedoheptulose 1,7-bisphosphate <=> Glycerone phosphate + D-Erythrose 4-phosphate (R01829, EC 4.1.2.13). Catalysed by fructose-bisphosphate aldolase, class II: fba.
9) From the product of step 7: D-Erythrose 4-phosphate + D-Fructose 6-phosphate => Sedoheptulose 7-phosphate + D-Glyceraldehyde 3-phosphate. Reaction R08575. No gene is listed for this step.
10) From the product of step 8: Sedoheptulose 1,7-bisphosphate => Sedoheptulose 7-phosphate. Reaction R01845. No gene is listed for this step.
11) Sedoheptulose 7-phosphate + D-Glyceraldehyde 3-phosphate <=> D-Ribose 5-phosphate + D-Xylulose 5-phosphate (R01641, EC 2.2.1.1). Catalysed by transketolase: tktA.
12) D-Ribose 5-phosphate <=> D-Ribulose 5-phosphate (R01056, EC 5.3.1.6). Catalysed by ribose 5-phosphate isomerase A: rpiA (KUK_0996).
13) From the product of step 11: D-Xylulose 5-phosphate => D-Ribulose 5-phosphate. D-Ribulose 5-phosphate <=> D-Xylulose 5-phosphate (R01529, EC 5.1.3.1). Catalysed by ribulose-phosphate 3-epimerase: cbbeP (KUK_1203).
14) D-Ribulose 5-phosphate => D-Ribulose 1,5-bisphosphate. Reaction R01523. No gene is listed for this step.

## Further reactions
- Oxaloacetate => (S)-Malate. (S)-Malate + NAD+ <=> Oxaloacetate + NADH + H+ (R00342, EC 1.1.1.37). Catalysed by malate dehydrogenase: KUK_1306.
- (S)-Malate <=> Pyruvate + CO2. (S)-Malate + NADP+ <=> Pyruvate + CO2 + NADPH + H+ (R00216, EC 1.1.1.40). Catalysed by malate dehydrogenase (oxaloacetate-decarboxylating)(NADP+): maeB (KUK_0569).
